Mureine biosynthesis in Tissierella Yu-01

Genome GCF_029537395.1 (Tissierellia); 11 of 11 orthologous groups present.

- MurA, UDP-N-acetylglucosamine enolpyruvyl transferase (COG0766; EC 2.5.1.7): P3962_RS03500 (WP_277720921.1, 417 aa), P3962_RS13320 (WP_277719946.1, 418 aa)
- MurB, UDP-N-acetylmuramate dehydrogenase (COG0812; 1.3.1.98): P3962_RS00915 (WP_277720450.1, 303 aa)
- MurC, UDP-N-acetylmuramate-alanine ligase (COG0773; EC 6.3.2.8): P3962_RS08375 (WP_277718908.1, 466 aa)
- MurD, UDP-N-acetylmuramoylalanine-D-glutamate ligase (COG0771; EC 6.3.2.9): P3962_RS03485 (WP_277720918.1, 452 aa)
- MurE, UDP-N-acetylmuramyl tripeptide synthase (COG0769; EC 6.3.2.13): P3962_RS03475 (WP_277720915.1, 484 aa), P3962_RS04680 (WP_277721155.1, 890 aa), P3962_RS09410 (WP_277719187.1, 518 aa)
- MurF, UDP-N-acetylmuramyl pentapeptide synthase (COG0770; EC 6.3.2.10): P3962_RS06510 (WP_277721485.1, 499 aa)
- Rfe, UDP-N-acetylmuramyl pentapeptide phosphotransferase/UDP-N-acetylglucosamine-1-phosphate transferase (COG0472; EC 2.7.8.13): P3962_RS03480 (WP_277720917.1, 320 aa), P3962_RS13305 (WP_277719943.1, 342 aa)
- MurG, UDP-N-acetylglucosamine:LPS N-acetylglucosamine transferase (COG0707; EC 2.4.1.227): P3962_RS03495 (WP_277720920.1, 369 aa)
- MurI, Glutamate racemase (COG0796; EC 5.1.1.3): P3962_RS11600 (WP_277719613.1, 266 aa), P3962_RS13185 (WP_277719919.1, 267 aa)
- DdlA, D-alanine-D-alanine ligase (COG1181; EC 6.3.2.4): P3962_RS04680 (WP_277721155.1, 890 aa), P3962_RS06505 (WP_277721484.1, 387 aa), P3962_RS10210 (WP_277719338.1, 340 aa)
- Alr, Alanine racemase (COG0787; EC 5.1.1.1): P3962_RS00710 (WP_277720409.1, 392 aa)
